# Protein translocation > nucleus > nucleocytoplasmic transport > nuclear transport receptor activities > transport karyopherin (PLANTKAP)

Organism: Solanum lycopersicum
Source: MapMan bin assignment (MapMan store resource 539)

Genes assigned to this bin (1):
- LOC101250250 (importin beta-like SAD2 homolog)

Identifier: 23.5.2.1.15
Parent bin: Protein translocation > nucleus > nucleocytoplasmic transport > nuclear transport receptor activities
